L-proline biosynthesis in Paenilisteria riparia FSL S10-1204

Class: Amino-acid biosynthesis. Proteins placed by automatic annotation (unreviewed entries).

Sub-pathway: L-glutamate 5-semialdehyde from L-glutamate
Step 1 of 2: glutamate 5-kinase (EC 2.7.2.11). Genes: proB (PRIP_14408, W7CTM3)
  L-glutamate + ATP = L-glutamyl 5-phosphate + ADP [RHEA:14877]
Step 2 of 2: glutamate-5-semialdehyde dehydrogenase (EC 1.2.1.41). Genes: proA (PRIP_14403, W7DCH4)
  L-glutamate 5-semialdehyde + phosphate + NADP(+) = L-glutamyl 5-phosphate + NADPH + H(+) [RHEA:19541]
